Organism: Himantopus himantopus. Proteins placed by automatic annotation (unreviewed entries).

Sub-pathway: dimethylallyl diphosphate from isopentenyl diphosphate
Step 1 of 1: isopentenyl-diphosphate Delta-isomerase (EC 5.3.3.2). Genes: Idi1 (HIMHIM_R01952, A0A7L1L7E2)
  isopentenyl diphosphate = dimethylallyl diphosphate [RHEA:23284]

Pathway: dimethylallyl diphosphate biosynthesis (isoprenoid biosynthesis) in Himantopus himantopus.
